Glycerophospholipid metabolism - Aphis gossypii (cotton aphid)
KEGG pathway ags00564
Organism: Aphis gossypii (cotton aphid) (Eukaryotes > Animals > Insects > other Insecta)
The steps and any description are KEGG's general ones. This genome's genes are matched to them by orthology.
Class: Metabolism > Lipid metabolism

Phosphatidylcholine (PC) biosynthesis, choline => PC (module M00090, complete in this genome):
Step 1: Choline => Choline phosphate. ATP + Choline <=> ADP + Choline phosphate (R01021, EC 2.7.1.32). Catalysed by choline/ethanolamine kinase: 114123194.
Step 2: Choline phosphate => CDP-choline. CTP + Choline phosphate <=> Diphosphate + CDP-choline (R01890, EC 2.7.7.15). Catalysed by choline-phosphate cytidylyltransferase: 114126546.
Step 3: CDP-choline => Phosphatidylcholine. CDP-choline + 1,2-Diacyl-sn-glycerol <=> CMP + Phosphatidylcholine (R01321, EC 2.7.8.2). Catalysed by choline/ethanolamine phosphotransferase: bbc (114129453).

Phosphatidylethanolamine (PE) biosynthesis, ethanolamine => PE (module M00092, complete in this genome):
Step 1: Ethanolamine => Ethanolamine phosphate. ATP + Ethanolamine <=> ADP + Ethanolamine phosphate (R01468, EC 2.7.1.82). Catalysed by ethanolamine kinase: eas (114128676); choline/ethanolamine kinase: 114123194.
Step 2: Ethanolamine phosphate => CDP-ethanolamine. CTP + Ethanolamine phosphate <=> Diphosphate + CDP-ethanolamine (R02038, EC 2.7.7.14). Catalysed by ethanolamine-phosphate cytidylyltransferase: Pect (114126737).
Step 3: CDP-ethanolamine => Phosphatidylethanolamine. CDP-ethanolamine + 1,2-Diacyl-sn-glycerol <=> CMP + Phosphatidylethanolamine (R02057, EC 2.7.8.1). Catalysed by ethanolaminephosphotransferase: 114125574; choline/ethanolamine phosphotransferase: bbc.

Phosphatidylethanolamine (PE) biosynthesis, PA => PS => PE (module M00093, partly present):
Step 1: Phosphatidate => CDP-diacylglycerol. CTP + Phosphatidate <=> Diphosphate + CDP-diacylglycerol (R01799, EC 2.7.7.41). Catalysed by phosphatidate cytidylyltransferase: Cds (114129259).
Step 2: CDP-diacylglycerol => Phosphatidylserine. Reaction R01800. No gene is listed for this step.
Step 3: Phosphatidylserine => Phosphatidylethanolamine. Phosphatidylserine <=> Phosphatidylethanolamine + CO2 (R02055, EC 4.1.1.65). Catalysed by phosphatidylserine decarboxylase: Pisd (114119629).

Further reactions:
  Acetylcholine => Choline. Acetylcholine + H2O <=> Choline + Acetate (R01026, EC 3.1.1.7). Catalysed by acetylcholinesterase: 114128168, 114130181.
  Phosphatidate => 1,2-Diacyl-sn-glycerol. Phosphatidate + H2O <=> 1,2-Diacyl-sn-glycerol + Orthophosphate (R02239, EC 3.1.3.4). Catalysed by phospholipid phosphatase: 114127853, 114128070, 114132330; phosphatidate phosphatase LPIN: Lpin (114120401).
  1,2-Diacyl-sn-glycerol => Phosphatidate. ATP + 1,2-Diacyl-sn-glycerol <=> ADP + Phosphatidate (R02240, EC 2.7.1.107). Catalysed by diacylglycerol kinase (ATP): 114122197, 114124698, 114125992, 114129669.
  Phosphatidylcholine => 1-Acyl-sn-glycero-3-phosphocholine. Phosphatidylcholine + H2O <=> 1-Acyl-sn-glycero-3-phosphocholine + Fatty acid (R01315, EC 3.1.1.4). Catalysed by secretory phospholipase A2: GIIIspla2 (114121615), 114126022, 126550052; phospholipase B1, membrane-associated: 114124501; calcium-independent phospholipase A2: iPLA2-VIA (114132376).
  1-Acyl-sn-glycero-3-phosphocholine => Phosphatidylcholine. Acyl-CoA + 1-Acyl-sn-glycero-3-phosphocholine <=> CoA + Phosphatidylcholine (R01318, EC 2.3.1.23). Catalysed by lysophosphatidylcholine acyltransferase / lyso-PAF acetyltransferase: LPCAT (114130183).
  1-Acyl-sn-glycero-3-phosphocholine => sn-Glycero-3-phosphocholine. 1-Acyl-sn-glycero-3-phosphocholine + H2O <=> sn-Glycero-3-phosphocholine + Fatty acid (R02746, EC 3.1.1.5). Catalysed by lysophospholipase III: 114131763; phospholipase B1, membrane-associated: 114124501; lysophospholipid hydrolase: sws (114123697).
  sn-Glycero-3-phosphocholine => sn-Glycerol 3-phosphate + Choline. sn-Glycero-3-phosphocholine + H2O <=> Choline + sn-Glycerol 3-phosphate (R01030, EC 3.1.4.2). Catalysed by glycerophosphocholine phosphodiesterase GPCPD1: 114126205.
  sn-Glycerol 3-phosphate <=> Glycerone phosphate. sn-Glycerol 3-phosphate + NAD+ <=> Glycerone phosphate + NADH + H+ (R00842, EC 1.1.1.8). Catalysed by glycerol-3-phosphate dehydrogenase (NAD+): Gpdh1 (114128881).
  Glycerone phosphate => Acylglycerone phosphate. Acyl-CoA + Glycerone phosphate <=> CoA + Acylglycerone phosphate (R01013, EC 2.3.1.42). Catalysed by glyceronephosphate O-acyltransferase: Dhap-at (114132563).
  1-Acyl-sn-glycerol 3-phosphate => Phosphatidate. Phosphatidate + CoA <=> 1-Acyl-sn-glycerol 3-phosphate + Acyl-CoA (R02241, EC 2.3.1.51). Catalysed by lysophosphatidate acyltransferase: 114123711; lysocardiolipin and lysophospholipid acyltransferase: 114131321; lysophospholipid acyltransferase 1/2: 114130681; lysophosphatidic acid acyltransferase / lysophosphatidylinositol acyltransferase: 126549064.
  sn-Glycerol 3-phosphate <=> Glycerone phosphate. sn-Glycerol 3-phosphate + FAD <=> Glycerone phosphate + FADH2 (R00848, EC 1.1.5.3). Catalysed by glycerol-3-phosphate dehydrogenase: Gpo1 (114129222).
  sn-Glycerol 3-phosphate => 1-Acyl-sn-glycerol 3-phosphate. sn-Glycerol 3-phosphate + Acyl-CoA <=> 1-Acyl-sn-glycerol 3-phosphate + CoA (R00851, EC 2.3.1.15). Catalysed by glycerol-3-phosphate O-acyltransferase 1/2: 114119761; glycerol-3-phosphate O-acyltransferase 3/4: Gpat4 (114127204).
  Phosphatidylcholine => Phosphatidylserine. Phosphatidylcholine + L-Serine <=> Phosphatidylserine + Choline (R07377). Catalysed by phosphatidylserine synthase 1: l(3)77CDf (114120172).
  2-Acyl-sn-glycero-3-phosphocholine => sn-Glycero-3-phosphocholine. 2-Acyl-sn-glycero-3-phosphocholine + H2O <=> sn-Glycero-3-phosphocholine + Fatty acid (R02747, EC 3.1.1.5). Catalysed by lysophospholipase II: 114120373, 114121754, 114128346; phospholipase B1, membrane-associated: 114124501; lysophospholipid hydrolase: sws.
  Phosphatidylethanolamine => Ethanolamine phosphate + 1,2-Diacyl-sn-glycerol. Phosphatidylethanolamine + H2O <=> 1,2-Diacyl-sn-glycerol + Ethanolamine phosphate (R02052, EC 3.1.4.62). Catalysed by sphingomyelin synthase / ceramide phosphoethanolamine synthase / phosphatidylethanolamine phospholipase C: 114131069; ceramide phosphoethanolamine synthase / phosphatidylethanolamine phospholipase C: 114129249.
  Ethanolamine phosphate => Acetaldehyde. Ethanolamine phosphate + H2O <=> Acetaldehyde + Ammonia + Orthophosphate (R00748, EC 4.2.3.2). Catalysed by ethanolamine-phosphate phospho-lyase: 114128260.
  Phosphatidylethanolamine => 1-Acyl-sn-glycero-3-phosphoethanolamine. Phosphatidylethanolamine + H2O <=> 1-Acyl-sn-glycero-3-phosphoethanolamine + Fatty acid (R02053, EC 3.1.1.4). Catalysed by secretory phospholipase A2: GIIIspla2, 114126022, 126550052; phospholipase B1, membrane-associated: 114124501; calcium-independent phospholipase A2: iPLA2-VIA.
  1-Acyl-sn-glycero-3-phosphoethanolamine => sn-Glycero-3-phosphoethanolamine. 1-Acyl-sn-glycero-3-phosphoethanolamine + H2O <=> Fatty acid + sn-Glycero-3-phosphoethanolamine (R03416, EC 3.1.1.5). Catalysed by phospholipase B1, membrane-associated: 114124501; lysophospholipid hydrolase: sws.
  sn-Glycero-3-phosphoethanolamine => Ethanolamine + sn-Glycerol 3-phosphate. sn-Glycero-3-phosphoethanolamine + H2O <=> Ethanolamine + sn-Glycerol 3-phosphate (R01470, EC 3.1.4.2). Catalysed by glycerophosphocholine phosphodiesterase GPCPD1: 114126205.
  1-Acyl-sn-glycero-3-phosphoethanolamine => Phosphatidylethanolamine. Phosphatidylethanolamine + CoA <=> 1-Acyl-sn-glycero-3-phosphoethanolamine + Acyl-CoA (R04480, EC 2.3.1.23). Catalysed by lysophospholipid acyltransferase 1/2: 114130681.
  2-Acyl-sn-glycero-3-phosphoethanolamine => sn-Glycero-3-phosphoethanolamine. 2-Acyl-sn-glycero-3-phosphoethanolamine + H2O <=> Fatty acid + sn-Glycero-3-phosphoethanolamine (R03417, EC 3.1.1.5). Catalysed by lysophospholipase II: 114120373, 114121754, 114128346; phospholipase B1, membrane-associated: 114124501; lysophospholipid hydrolase: sws.
  CDP-diacylglycerol => Phosphatidylglycerophosphate. CDP-diacylglycerol + sn-Glycerol 3-phosphate <=> CMP + Phosphatidylglycerophosphate (R01801, EC 2.7.8.5). Catalysed by CDP-diacylglycerol---glycerol-3-phosphate 3-phosphatidyltransferase: PGS1 (114123149).
  CDP-diacylglycerol + Phosphatidylglycerol => Cardiolipin. Phosphatidylglycerol + CDP-diacylglycerol <=> Cardiolipin + CMP (R02030, EC 2.7.8.41). Catalysed by cardiolipin synthase (CMP-forming): CLS (114121325).
  Monolysocardiolipin => Cardiolipin. Acyl-CoA + Monolysocardiolipin <=> CoA + Cardiolipin (R09037, EC 2.3.1.-). Catalysed by monolysocardiolipin acyltransferase: Taz (114128420); lysocardiolipin and lysophospholipid acyltransferase: 114131321.
  CDP-diacylglycerol => 1-Phosphatidyl-D-myo-inositol. CDP-diacylglycerol + myo-Inositol <=> CMP + 1-Phosphatidyl-D-myo-inositol (R01802, EC 2.7.8.11). Catalysed by CDP-diacylglycerol--inositol 3-phosphatidyltransferase: Pis (114119071).
  1-Acylglycerophosphoinositol => 1-Phosphatidyl-D-myo-inositol. Acyl-CoA + 1-Acylglycerophosphoinositol <=> CoA + 1-Phosphatidyl-D-myo-inositol (R09034, EC 2.3.1.-). Catalysed by lysocardiolipin and lysophospholipid acyltransferase: 114131321; lysophospholipid acyltransferase 7: frj (114129746); lysophosphatidic acid acyltransferase / lysophosphatidylinositol acyltransferase: 126549064.
  1-Acyl-sn-glycero-3-phosphoserine => Phosphatidylserine. Acyl-CoA + 1-Acyl-sn-glycero-3-phosphoserine <=> CoA + Phosphatidylserine (R09035, EC 2.3.1.-). Catalysed by lysophospholipid acyltransferase 1/2: 114130681.
  1-Acyl-sn-glycero-3-phosphoglycerol => Phosphatidylglycerol. Acyl-CoA + 1-Acyl-sn-glycero-3-phosphoglycerol <=> CoA + Phosphatidylglycerol (R09036, EC 2.3.1.-). Catalysed by lysophosphatidylcholine acyltransferase / lyso-PAF acetyltransferase: LPCAT; lysocardiolipin and lysophospholipid acyltransferase: 114131321; lysophosphatidylglycerol acyltransferase 1: 114121512.

Modules complete in this genome:
  Phosphatidylcholine (PC) biosynthesis, choline => PC (M00090)
  Phosphatidylethanolamine (PE) biosynthesis, ethanolamine => PE (M00092)
